A KEGG organism pathway
Organism: Bifidobacterium lemurum (Prokaryotes > Bacteria > Actinomycetota > Bifidobacterium)
Derived from the reference map by orthology, which does not show that the pathway is active here.

## Reactions
- Enzyme N6-(dihydrolipoyl)lysine => Enzyme N6-(lipoyl)lysine. Enzyme N6-(dihydrolipoyl)lysine + NAD+ <=> Enzyme N6-(lipoyl)lysine + NADH + H+ (R07618, EC 1.8.1.4). Catalysed by dihydrolipoyl dehydrogenase: lpdA (BL8807_07880).
- 4-Trimethylammoniobutanal => 4-Trimethylammoniobutanoate. 4-Trimethylammoniobutanal + NAD+ + H2O <=> 4-Trimethylammoniobutanoate + NADH + H+ (R03283, EC 1.2.1.3). Catalysed by aldehyde dehydrogenase (NAD+): BL8807_07295.

This pathway is Lysine degradation - Bifidobacterium lemurum.
KEGG pathway blem00310
Class: Metabolism > Amino acid metabolism
